Organism: Pantoea coffeiphila. Proteins placed by automatic annotation (unreviewed entries).

Sub-pathway: 1,4-dihydroxy-2-naphthoate from chorismate
Step 2 of 7: 2-succinyl-5-enolpyruvyl-6-hydroxy-3-cyclohexene-1-carboxylic-acid synthase (EC 2.2.1.9). Genes: menD (CQW29_03310, A0A2S9IFY9)
  isochorismate + 2-oxoglutarate + H(+) = 5-enolpyruvoyl-6-hydroxy-2-succinyl-cyclohex-3-ene-1-carboxylate + CO2 [RHEA:25593]
Step 3 of 7: 2-succinyl-6-hydroxy-2,4-cyclohexadiene-1-carboxylate synthase (EC 4.2.99.20). Genes: menH (CQW29_03315, A0A2S9IFY0)
  5-enolpyruvoyl-6-hydroxy-2-succinyl-cyclohex-3-ene-1-carboxylate = (1R,6R)-6-hydroxy-2-succinyl-cyclohexa-2,4-diene-1-carboxylate + pyruvate [RHEA:25597]
Step 4 of 7: o-succinylbenzoate synthase (EC 4.2.1.113). Genes: menC (CQW29_03325, A0A2S9IG20)
  (1R,6R)-6-hydroxy-2-succinyl-cyclohexa-2,4-diene-1-carboxylate = 2-succinylbenzoate + H2O [RHEA:10196]
Step 6 of 7: 1,4-dihydroxy-2-naphthoyl-CoA synthase (EC 4.1.3.36). Genes: menB (CQW29_03320, A0A2S9IFZ6)
  2-succinylbenzoyl-CoA + H(+) = 1,4-dihydroxy-2-naphthoyl-CoA + H2O [RHEA:26562]

Pathway: 1,4-dihydroxy-2-naphthoate biosynthesis (quinol/quinone metabolism) in Pantoea coffeiphila.
